A KEGG organism pathway
Organism: Paenibacillus elgii (Prokaryotes > Bacteria > Bacilli > Paenibacillus)
Derived from the reference map by orthology, which does not show that the pathway is active here.
Only part of this genome's gene assignments is listed here.

Genes
- ligA (ACJ7K1_33750): DNA ligase (NAD+) [K01972; EC 6.5.1.2]
- dnaB (ACJ7K1_32730): replicative DNA helicase [K02314; EC 5.6.2.3]
- dnaG (ACJ7K1_20610): DNA primase [K02316; EC 2.7.7.101]
- polA (ACJ7K1_08685): DNA polymerase I [K02335; EC 2.7.7.7]
- dnaN (ACJ7K1_32895): DNA polymerase III subunit beta [K02338; EC 2.7.7.7]
- holA (ACJ7K1_20880): DNA polymerase III subunit delta [K02340; EC 2.7.7.7]
- holB (ACJ7K1_33795): DNA polymerase III subunit delta' [K02341; EC 2.7.7.7]
- ACJ7K1_09780: exonuclease domain-containing protein [K02342; EC 2.7.7.7]
- dnaX (ACJ7K1_30440): DNA polymerase III subunit gamma/tau [K02343; EC 2.7.7.7]
- ssb (ACJ7K1_32770): single-strand DNA-binding protein [K03111]
- rnhA (ACJ7K1_29480): ribonuclease HI [K03469; EC 3.1.26.4]

The pathway described above: DNA replication - Paenibacillus elgii
KEGG pathway pelg03030
Class: Genetic Information Processing > Replication and repair
